Organism: Oryctes borbonicus. Proteins placed by automatic annotation (unreviewed entries).

Sub-pathway: sn-glycerol 3-phosphate from glycerol
Step 1 of 1: glycerol kinase (EC 2.7.1.30). Genes: AMK59_3777 (A0A0T6B8Y0), AMK59_2420 (A0A0T6BEC5)
  glycerol + ATP = sn-glycerol 3-phosphate + ADP + H(+) [RHEA:21644]

Not placed at a step:
Other members. Genes: AMK59_3976 (A0A0T6B473)

Pathway: glycerol degradation via glycerol kinase pathway (polyol metabolism) in Oryctes borbonicus.
